# Phosphotransferase system (PTS) - Renibacterium salmoninarum
KEGG pathway rsa02060
Organism: Renibacterium salmoninarum (Prokaryotes > Bacteria > Actinomycetota > Renibacterium)
The steps and any description are KEGG's general ones. This genome's genes are matched to them by orthology.
Class: Environmental Information Processing > Membrane transport

The phosphoenolpyruvate (PEP)-dependent phosphotransferase system (PTS) is a major mechanism used by bacteria for uptake of carbohydrates, particularly hexoses, hexitols, and disaccharides, where the source of energy is from PEP. The PTS consists of two general components, enzyme I (EI) and histidine phosphocarrier protein (HPr), and of membrane-bound sugar specific permeases (enzymes II). Each enzyme II (EII) complex consists of one or two hydrophobic integral membrane domains (domains C and D) and two hydrophilic domains (domains A and B). EII complexes may exist as distinct proteins or as a single multidomain protein. The PTS catalyzes the uptake of carbohydrates and their conversion into their respective phosphoesters during transport. There are four successive phosphoryl transfers in the PTS. Initial autophosphorylation of EI, using PEP as a substrate, is followed by transfer of the phosphoryl group from EI to HPr. EIIA catalyzes the self-phosphoryl transfer from HPr after which the phosphoryl group is transferred to histidine or cysteine residues of EIIB. The sugar is transported through the membrane-bound EIIC and is phosphorylated by the appropriate sugar-specific EIIB.

Interactions and regulation (reference wiring, genes placed by orthology):
RSal33209_3144 [ptsI] activates hpr by phosphorylation.
hpr activates RSal33209_3143 [fruA]/RSal33209_1760 [fruB]/RSal33209_3142 [fruB] by phosphorylation.
RSal33209_3141 [fruK] is linked to beta-D-Fructose 1,6-bisphosphate (relation type not given).

Genes:
RSal33209_3144: phosphoenolpyruvate-protein phosphotransferase [K08483; EC 2.7.3.9]
hpr (RSal33209_3146): phosphocarrier protein [K02784]
RSal33209_3143: PTS system, fructose-specific IIABC component [K02770; EC 2.7.1.202]
RSal33209_1760: PTS system, fructose-specific IIABC component [K02768; EC 2.7.1.202]
RSal33209_3142: PTS system, fructose-specific IIABC component [K02768; EC 2.7.1.202]
RSal33209_3141: 1-phosphofructokinase [K00882; EC 2.7.1.56]
